Clusters of the STRING functional association network
Organism: Trifolium pratense
Each line gives the genes, then the name.

L195_g044469, L195_g046582, L195_g016505, L195_g022066, L195_g012931 -> KN17, SH3-like C-terminal domain, and tRNA N(3)-methylcytidine methyltransferase METTL2/6/8-like
L195_g030461, L195_g045386, L195_g015586, L195_g016286, L195_g010298, L195_g014279, L195_g014280 -> Mixed, incl. Methyltransferase EEF1AKMT1/ZCCHC4, and Tubulin--tyrosine ligase-like protein 12
L195_g048211, L195_g049750, L195_g050007, L195_g059409, L195_g052496, L195_g053104, L195_g054522, L195_g054603, L195_g057856, L195_g029494, L195_g029485, L195_g030432, L195_g035520, L195_g037446, L195_g038234, L195_g039897, L195_g042914, L195_g043431, L195_g038885, L195_g045228, L195_g046649, L195_g047087, L195_g007636, L195_g016441, L195_g016755, L195_g018641, L195_g018825, L195_g019948, L195_g021567, L195_g022891, L195_g023787, L195_g024609, L195_g024623, L195_g025380, L195_g025684, L195_g026133, L195_g000557, L195_g000831, L195_g000841, L195_g000904, L195_g002127, L195_g003833, L195_g004494, L195_g004720, L195_g004754, L195_g005198, L195_g005731, L195_g006197, L195_g006278, L195_g006781, L195_g007209, L195_g007361, L195_g008238, L195_g009713, L195_g010926, L195_g011490, L195_g011903, L195_g013587, L195_g013709, L195_g013710 -> Mixed, incl. Oligosaccharyltransferase complex, and STE20-related kinase adapter protein alpha/beta-like
L195_g048211, L195_g049750, L195_g050007, L195_g059409, L195_g052496, L195_g053104, L195_g054522, L195_g057856, L195_g029494, L195_g029485, L195_g030432, L195_g035520, L195_g037446, L195_g038234, L195_g039897, L195_g042914, L195_g043431, L195_g045228, L195_g046649, L195_g047087, L195_g016755, L195_g018825, L195_g021567, L195_g022891, L195_g024609, L195_g024623, L195_g025380, L195_g025684, L195_g026133, L195_g000557, L195_g000831, L195_g000841, L195_g003833, L195_g004720, L195_g005198, L195_g006197, L195_g006278, L195_g007209, L195_g007361, L195_g008238, L195_g009713, L195_g010926, L195_g011490, L195_g011903, L195_g013587, L195_g013709, L195_g013710 -> Mixed, incl. Oligosaccharyltransferase complex, and STE20-related kinase adapter protein alpha/beta-like
L195_g050007, L195_g052496, L195_g053104, L195_g029485, L195_g035520, L195_g037446, L195_g038234, L195_g039897, L195_g042914, L195_g043431, L195_g045228, L195_g046649, L195_g016755, L195_g021567, L195_g024623, L195_g025380, L195_g026133, L195_g000557, L195_g000831, L195_g006278, L195_g007361, L195_g008238, L195_g010926, L195_g011490, L195_g013587, L195_g013709, L195_g013710 -> Oligosaccharyltransferase complex, and Oligosaccharyl transferase activity
L195_g050007, L195_g052496, L195_g053104, L195_g029485, L195_g038234, L195_g039897, L195_g042914, L195_g045228, L195_g046649, L195_g016755, L195_g024623, L195_g025380, L195_g000831, L195_g006278, L195_g007361, L195_g008238, L195_g010926, L195_g011490, L195_g013587, L195_g013709, L195_g013710 -> Oligosaccharyltransferase complex, and Oligosaccharyl transferase activity
L195_g050007, L195_g052496, L195_g053104, L195_g029485, L195_g039897, L195_g042914, L195_g045228, L195_g016755, L195_g006278, L195_g013710 -> Oligosaccharyltransferase complex
L195_g050007, L195_g052496, L195_g029485, L195_g039897, L195_g016755 -> Oligosaccharyltransferase complex
L195_g038234, L195_g046649, L195_g024623, L195_g025380, L195_g007361, L195_g008238, L195_g010926, L195_g011490, L195_g013587, L195_g013709 -> Oligosaccharyltransferase complex
L195_g025380, L195_g007361, L195_g008238, L195_g010926, L195_g013587 -> Oligosaccharyltransferase complex
L195_g048211, L195_g049750, L195_g030432, L195_g047087, L195_g018825, L195_g022891, L195_g024609, L195_g025684, L195_g000841, L195_g003833, L195_g004720, L195_g005198, L195_g006197, L195_g009713, L195_g011903 -> STE20-related kinase adapter protein alpha/beta-like, and Sec62/Sec63 complex
L195_g048211, L195_g030432, L195_g047087, L195_g018825, L195_g022891, L195_g024609, L195_g025684, L195_g005198, L195_g009713, L195_g011903 -> Sec62/Sec63 complex, and Translocon complex
L195_g030432, L195_g024609, L195_g025684, L195_g009713, L195_g011903 -> Sec62/Sec63 complex
L195_g054603, L195_g038885, L195_g007636, L195_g016441, L195_g018641, L195_g023787, L195_g002127, L195_g004494, L195_g005731, L195_g006781 -> Mixed, incl. Nicalin, and Endoplasmic reticulum calcium ion homeostasis
L195_g007636, L195_g016441, L195_g018641, L195_g004494, L195_g006781 -> Endoplasmic reticulum calcium ion homeostasis, and Nicalin
L195_g048918, L195_g058859, L195_g026947, L195_g027482, L195_g028128, L195_g029188, L195_g030588, L195_g030951, L195_g031618, L195_g032515, L195_g033906, L195_g037857, L195_g041890, L195_g014983, L195_g015323, CYN, L195_g016557, L195_g020584, L195_g022689, L195_g023756, L195_g001746, L195_g002104, L195_g002568, L195_g007355, L195_g008446, L195_g010470, L195_g014055 -> Mixed, incl. Signal peptide processing, and Seh1-associated complex
L195_g026947, L195_g027482, L195_g028128, L195_g030588, L195_g030951, L195_g032515, L195_g033906, L195_g041890, CYN, L195_g020584, L195_g022689, L195_g002104, L195_g002568, L195_g010470 -> Signal peptidase complex, and Protein processing involved in protein targeting to mitochondrion
L195_g026947, L195_g032515, CYN, L195_g022689, L195_g002104, L195_g002568, L195_g010470 -> Signal peptidase complex
L195_g048918, L195_g014983, L195_g001746, L195_g007355, L195_g008446, L195_g014055 -> Methyltransferase domain, and Seh1-associated complex
L195_g027824, L195_g027902, L195_g034921, L195_g035732, L195_g036740, L195_g037474, L195_g019600, L195_g025570, L195_g025758, L195_g026447, L195_g026478, L195_g006738, L195_g007479, L195_g013137 -> EMC complex
L195_g035732, L195_g025758, L195_g026447, L195_g026478, L195_g006738, L195_g007479 -> EMC complex
L195_g050132, L195_g037662, L195_g053529, L195_g055197, L195_g056085, L195_g028084, L195_g028874, L195_g028977, L195_g028998, L195_g029177, L195_g029947, L195_g031091, L195_g031778, L195_g031884, L195_g031982, L195_g032735, L195_g034707, L195_g035008, L195_g037307, L195_g037493, L195_g039315, L195_g041626, L195_g042789, L195_g043327, L195_g043900, L195_g047549, L195_g015159, L195_g015486, L195_g016294, L195_g017728, L195_g018363, L195_g020874, L195_g020895, L195_g021373, L195_g021474, L195_g021798, L195_g023873, L195_g023974, L195_g025315, L195_g025592, L195_g026090, L195_g026708, L195_g000813, L195_g000815, L195_g002937, L195_g003005, L195_g003050, L195_g003761, L195_g004154, L195_g005073, L195_g003048, L195_g005856, L195_g006880, L195_g010212, L195_g010324, L195_g012215, L195_g012742 -> Mixed, incl. Ion influx/efflux at host-pathogen interface, and Ubiquitin specific protease, conserved site
L195_g050132, L195_g037662, L195_g053529, L195_g055197, L195_g056085, L195_g028084, L195_g028874, L195_g028977, L195_g028998, L195_g029177, L195_g029947, L195_g031778, L195_g031884, L195_g031982, L195_g032735, L195_g035008, L195_g037307, L195_g039315, L195_g041626, L195_g042789, L195_g043327, L195_g047549, L195_g015486, L195_g016294, L195_g017728, L195_g018363, L195_g020874, L195_g020895, L195_g021373, L195_g021474, L195_g021798, L195_g023974, L195_g025592, L195_g026090, L195_g000813, L195_g000815, L195_g003005, L195_g003050, L195_g003761, L195_g004154, L195_g005073, L195_g003048, L195_g005856, L195_g006880, L195_g012215, L195_g012742 -> Mostly uncharacterized, incl. Ubiquitin specific protease, conserved site, and Ribosomal protein S21
L195_g050132, L195_g037662, L195_g053529, L195_g055197, L195_g028874, L195_g028977, L195_g028998, L195_g029177, L195_g029947, L195_g031778, L195_g031884, L195_g031982, L195_g032735, L195_g037307, L195_g039315, L195_g041626, L195_g042789, L195_g043327, L195_g047549, L195_g015486, L195_g016294, L195_g017728, L195_g018363, L195_g020874, L195_g020895, L195_g021373, L195_g021474, L195_g021798, L195_g023974, L195_g026090, L195_g000815, L195_g003005, L195_g003050, L195_g003761, L195_g004154, L195_g005073, L195_g003048, L195_g005856, L195_g006880, L195_g012215, L195_g012742 -> Mostly uncharacterized, incl. Ribosomal protein S21, and Ubiquitin specific protease, conserved site
L195_g050132, L195_g037662, L195_g053529, L195_g055197, L195_g028874, L195_g028977, L195_g028998, L195_g029177, L195_g031884, L195_g037307, L195_g039315, L195_g042789, L195_g043327, L195_g047549, L195_g015486, L195_g016294, L195_g017728, L195_g018363, L195_g020874, L195_g020895, L195_g021474, L195_g021798, L195_g023974, L195_g026090, L195_g000815, L195_g003005, L195_g003050, L195_g003761, L195_g004154, L195_g005073, L195_g003048, L195_g005856, L195_g006880, L195_g012215, L195_g012742 -> Mixed, incl. Ribosomal protein S21, and Ubiquitin specific protease, conserved site
L195_g050132, L195_g037662, L195_g053529, L195_g055197, L195_g028874, L195_g028977, L195_g028998, L195_g029177, L195_g031884, L195_g042789, L195_g043327, L195_g047549, L195_g015486, L195_g016294, L195_g017728, L195_g018363, L195_g020874, L195_g020895, L195_g021474, L195_g021798, L195_g026090, L195_g003005, L195_g003050, L195_g003761, L195_g004154, L195_g005073, L195_g003048, L195_g005856, L195_g006880, L195_g012215 -> Mixed, incl. Ribosomal protein S21, and Ubiquitin specific protease, conserved site
L195_g050132, L195_g037662, L195_g028977, L195_g028998, L195_g029177, L195_g042789, L195_g047549, L195_g015486, L195_g018363, L195_g020895, L195_g021474, L195_g021798, L195_g026090, L195_g003761, L195_g004154, L195_g003048, L195_g006880, L195_g012215 -> Mixed, incl. Ribosomal protein S21, and Small ribosomal subunit rRNA binding
L195_g050132, L195_g037662, L195_g028977, L195_g028998, L195_g047549, L195_g015486, L195_g020895, L195_g021474, L195_g021798, L195_g003761, L195_g004154, L195_g003048, L195_g006880 -> Mixed, incl. Ribosomal protein S21, and Ribosomal protein L35 superfamily
L195_g037662, L195_g028998, L195_g020895, L195_g021474, L195_g021798, L195_g003761, L195_g004154, L195_g006880 -> Mixed, incl. Ribosomal protein L35 superfamily, and Ribosomal protein S6, plastid/chloroplast
L195_g055197, L195_g031884, L195_g016294, L195_g020874, L195_g003050 -> E3 ubiquitin-protein ligase RNF123/RSPRY1-like, and Ribosomal L18 of archaea, bacteria, mitoch. and chloroplast
L195_g031091, L195_g034707, L195_g043900, L195_g015159, L195_g023873, L195_g002937 -> Regulation of secondary cell wall biogenesis, and SANT  SWI3, ADA2, N-CoR and TFIIIB DNA-binding domains
L195_g048208, L195_g031016, L195_g039829, L195_g022094, L195_g009476 -> Mixed, incl. AAA-type ATPase, N-terminal domain, and Heavy metal binding protein HIPP-like
L195_g060242, L195_g049110, L195_g053754, L195_g055107, L195_g031756, L195_g032620, L195_g032876, L195_g033515, L195_g033954, L195_g034808, L195_g035491, L195_g035511, L195_g036575, L195_g036825, L195_g036974, L195_g037588, L195_g040202, L195_g041114, L195_g015775, L195_g016184, L195_g016827, L195_g017175, L195_g017495, L195_g018662, L195_g019466, L195_g020699, L195_g026829, L195_g000372, L195_g000373, L195_g000552, L195_g000811, L195_g001071, L195_g001495, L195_g002627, L195_g003200, L195_g003773, L195_g003787, L195_g004369, L195_g004690, L195_g004922, L195_g006421, L195_g006489, L195_g007552, L195_g008571, L195_g009661, L195_g010452, L195_g014107 -> Mixed, incl. G0 and Early G1, and Peptidyl-threonine modification
L195_g060242, L195_g031756, L195_g032620, L195_g033515, L195_g034808, L195_g035491, L195_g036575, L195_g036825, L195_g036974, L195_g037588, L195_g040202, L195_g041114, L195_g015775, L195_g016184, L195_g016827, L195_g017175, L195_g017495, L195_g018662, L195_g019466, L195_g020699, L195_g000372, L195_g000373, L195_g000552, L195_g000811, L195_g001071, L195_g001495, L195_g002627, L195_g003773, L195_g003787, L195_g004369, L195_g004690, L195_g004922, L195_g006421, L195_g006489, L195_g007552, L195_g008571, L195_g009661, L195_g010452 -> Mixed, incl. G0 and Early G1, and Retinoblastoma protein family
L195_g060242, L195_g031756, L195_g032620, L195_g033515, L195_g034808, L195_g036575, L195_g036825, L195_g036974, L195_g037588, L195_g040202, L195_g041114, L195_g015775, L195_g016184, L195_g016827, L195_g017175, L195_g017495, L195_g000372, L195_g000373, L195_g000552, L195_g000811, L195_g001071, L195_g002627, L195_g003773, L195_g003787, L195_g004369, L195_g004690, L195_g004922, L195_g006421, L195_g006489, L195_g007552, L195_g008571, L195_g009661, L195_g010452 -> G0 and Early G1, and Retinoblastoma protein family
L195_g060242, L195_g031756, L195_g032620, L195_g033515, L195_g034808, L195_g036575, L195_g036825, L195_g036974, L195_g037588, L195_g040202, L195_g041114, L195_g015775, L195_g016184, L195_g016827, L195_g000373, L195_g000552, L195_g000811, L195_g001071, L195_g002627, L195_g003773, L195_g003787, L195_g004369, L195_g004690, L195_g006421, L195_g006489, L195_g007552, L195_g008571, L195_g010452 -> G0 and Early G1, and Retinoblastoma protein family
L195_g031756, L195_g032620, L195_g033515, L195_g034808, L195_g036575, L195_g036825, L195_g041114, L195_g015775, L195_g016184, L195_g016827, L195_g000373, L195_g000811, L195_g001071, L195_g002627, L195_g003773, L195_g003787, L195_g004369, L195_g004690, L195_g006421, L195_g007552, L195_g008571, L195_g010452 -> G0 and Early G1, and Retinoblastoma protein family
L195_g034808, L195_g036575, L195_g036825, L195_g015775, L195_g016184, L195_g016827, L195_g000373, L195_g000811, L195_g001071, L195_g002627, L195_g003773, L195_g003787, L195_g004369, L195_g004690, L195_g006421, L195_g008571, L195_g010452 -> G0 and Early G1, and Retinoblastoma protein family
L195_g034808, L195_g016184, L195_g000811, L195_g001071, L195_g002627, L195_g003773, L195_g003787, L195_g004369, L195_g004690, L195_g006421, L195_g008571, L195_g010452 -> Mixed, incl. DRM complex, and Retinoblastoma protein family
L195_g034808, L195_g000811, L195_g002627, L195_g004690, L195_g006421 -> E2F-DP heterodimerization region, and DIRP domain
